A KEGG organism pathway
Organism: Fundicoccus culcitae (Prokaryotes > Bacteria > Bacilli > Fundicoccus)
The steps and any description are KEGG's general ones. This genome's genes are matched to them by orthology.

Reactions:
* Malonyl-CoA + Acyl-carrier protein => Malonyl-[acyl-carrier protein]. Malonyl-CoA + Acyl-carrier protein <=> CoA + Malonyl-[acyl-carrier protein] (R01626, EC 2.3.1.39). Catalysed by [acyl-carrier-protein] S-malonyltransferase: NRE15_00930.
* Apo-[acyl-carrier protein] => Acyl-carrier protein. CoA + Apo-[acyl-carrier protein] <=> Adenosine 3',5'-bisphosphate + Acyl-carrier protein (R01625, EC 2.7.8.7). Catalysed by holo-[acyl-carrier protein] synthase: acpS (NRE15_09965).

Compounds on the reference map, across all species:
Acetyl-CoA; D-Glucose; Malonyl-CoA; Acyl-carrier protein; alpha,alpha-Trehalose; Malonyl-[acyl-carrier protein]; Long-chain acyl-CoA; Apo-[acyl-carrier protein]; Long-chain acyl-[acyl-carrier protein]; Very-long-chain acyl-CoA; Glucose monomycolate; Very-long-chain alpha-carboxyacyl-CoA; Long-chain 3-oxoacyl-[acyl-carrier protein]; Long-chain (3R)-3-hydroxyacyl-[acyl-carrier protein]; Long-chain trans-2-enoyl-[acyl-carrier protein]; Very-long-chain acyl-[acyl-carrier protein]; Very-long-chain 3-oxoacyl-[acyl-carrier protein]; Very-long-chain (3R)-3-hydroxyacyl-[acyl-carrier protein]; Very-long-chain trans-2-enoyl-[acyl-carrier protein]; Ultra-long-chain mono-unsaturated acyl-[acyl-carrier protein]; Ultra-long-chain mono-unsaturated 3-oxo-fatty acyl-[acyl-carrier protein]; Ultra-long-chain mono-unsaturated (3R)-3-hydroxyacyl-[acyl-carrier protein]; Ultra-long-chain mono-unsaturated trans-2-enoyl-[acyl-carrier protein]; Ultra-long-chain di-unsaturated acyl-[acyl-carrier protein]; Ultra-long-chain di-unsaturated 3-oxo-fatty acyl-[acyl-carrier protein]; Ultra-long-chain di-unsaturated (3R)-3-hydroxyacyl-[acyl-carrier protein]; Ultra-long-chain di-unsaturated trans-2-enoyl-[acyl-carrier protein]; Meromycolic acid; Meromycoloyl-[acp Pks13]; Trehalose mycolic-beta-ketoester; Trehalose monomycolate; Trehalose dimycolate; Mycolic acid; mAGP

This pathway is Mycolic acid biosynthesis - Fundicoccus culcitae.
KEGG pathway fct00074
Class: Metabolism > Lipid metabolism

Mycolic acids are alpha-alkyl, beta-hydroxy long-chain fatty acids, which are essential components of the cell walls of mycobacteria and related bacteria such as Nocardia and Rhodococcus. The structures of mycolic acids are composed of a meromycolic chain and an alpha-branch. Functional groups and carbon chain lengths vary depending on the genus, species and strain levels of bacteria. Corynebacteria also synthesize mycolic acids, called corynomycolic acids, which are shorter and less modified than mycobacterial mycolic acids. In mycobacteria, the biosynthetic pathway starts with de novo synthesis and elongation of fatty acids by FAS I and FAS II, respectively. FAS II products undergo further elongation, desaturation and modification to produce meromycolic acids, while carboxylation of very-long-chain acyl-CoA further elongated by FAS I yields carboxyacyl-CoA (alpha-branch). Mycolic beta-ketoester formed by condensation of the activated meromycolic chain and the carboxylated acyl chain, upon reduction, leads to the mature mycolate, TMM (trehalose monomycolate). Mycolyltransferase (Ag85) then catalyzes the transfer of a mycolate from TMM to the cell wall arabinogalactan and to other TMMs to form mAGP and TDM (trehalose dimycolate), respectively.

Related pathways:
* Fatty acid biosynthesis; Starch and sucrose metabolism
